# Solute transport > primary active transport > V-type ATPase complex > membrane V0 subcomplex

Organism: Glycine max
Source: MapMan bin assignment (PLAZA 5.0)

Solute transport > primary active transport > V-type ATPase complex > membrane V0 subcomplex > subunit a (9):
Glyma.04G027532, Glyma.11G151079, LOC100776037, LOC100783125, LOC100787574, LOC100793301, LOC100800799, LOC100805813, LOC100810062

Solute transport > primary active transport > V-type ATPase complex > membrane V0 subcomplex > subunit c (12):
- LOC100796361 (V-type proton ATPase 16 kDa proteolipid subunit)
- LOC100777816 (V-type proton ATPase 16 kDa proteolipid subunit)
- LOC100798638 (V-type proton ATPase 16 kDa proteolipid subunit)
- LOC100527177 (uncharacterized LOC100527177)
- LOC100776231 (V-type proton ATPase 16 kDa proteolipid subunit)
- LOC100500014 (ATP synthase subunit C superfamily protein)
- LOC100787215 (V-type proton ATPase 16 kDa proteolipid subunit)
- LOC100779290 (V-type proton ATPase 16 kDa proteolipid subunit)
- LOC100815182 (V-type proton ATPase 16 kDa proteolipid subunit-like)
- LOC100778175 (V-type proton ATPase subunit c''1)
- LOC100812380 (V-type proton ATPase 16 kDa proteolipid subunit)
- LOC100804255 (V-type proton ATPase 16 kDa proteolipid subunit)

Solute transport > primary active transport > V-type ATPase complex > membrane V0 subcomplex > subunit d (2):
- LOC100780773 (V-type proton ATPase subunit d2-like)
- LOC100800553 (V-type proton ATPase subunit d2)

Solute transport > primary active transport > V-type ATPase complex > membrane V0 subcomplex > subunit e (4):
- LOC100798558 (V-type proton ATPase subunit e2)
- LOC100781475 (V-type proton ATPase subunit e1)
- LOC100527042 (V-type proton ATPase subunit e2)
- LOC100527598 (V-type proton ATPase subunit e1)

Identifier: 24.1.1.1
Parent bin: Solute transport > primary active transport > V-type ATPase complex
Child terms with annotated genes: Solute transport > primary active transport > V-type ATPase complex > membrane V0 subcomplex > subunit a (9); Solute transport > primary active transport > V-type ATPase complex > membrane V0 subcomplex > subunit c (12); Solute transport > primary active transport > V-type ATPase complex > membrane V0 subcomplex > subunit d (2); Solute transport > primary active transport > V-type ATPase complex > membrane V0 subcomplex > subunit e (4)
